Carbohydrate-active enzymes of one genome, by CAZy family (locus or protein name [GenBank protein]).
Glycoside Hydrolases (GH) in 28 proteins; GlycosylTransferases (GT) in 34 proteins; Carbohydrate Esterases (CE) in 2 proteins; Carbohydrate-Binding Modules (CBM) in 13 proteins

GH1
  J1C88_09785 [XTA78887.1]
  J1C88_06080 [XTA78174.1]
  J1C88_03300 (LacG) [XTA79814.1]
  J1C88_09705 [XTA78871.1]
GH3
  J1C88_06490 [XTA78252.1]
GH8
  J1C88_10750 [XTA79067.1]
GH13
  J1C88_03050 (TreC) [XTA79765.1]
  J1C88_06690 [XTA78292.1]
GH20
  J1C88_06105 [XTA78179.1]
GH23
  J1C88_06040 [XTA78166.1]
GH25
  J1C88_04035 [XTA79955.1]
  J1C88_07400 [XTA78431.1]
GH25+CBM50+CBM50
  J1C88_04585 [XTA80063.1]
GH32
  J1C88_09390 [XTA78811.1]
GH35
  J1C88_00335 [XTA79262.1]
  J1C88_10275 [XTA78978.1]
GH36
  J1C88_09575 [XTA78845.1]
GH70
  J1C88_08640 [XTA78664.1]
GH73
  J1C88_06330 [XTA78221.1]
  J1C88_11230 [XTA79143.1]
GH77
  J1C88_00550 (MalQ) [XTA79304.1]
GT1
  J1C88_05240 [XTA80184.1]
GT2
  J1C88_04080 [XTA79963.1]
  J1C88_04120 [XTA79971.1]
  J1C88_05230 [XTA80182.1]
  J1C88_04085 [XTA79964.1]
  J1C88_10255 [XTA78974.1]
  J1C88_00755 [XTA79343.1]
  J1C88_00760 (fragment) [XTA79344.1]
  J1C88_10755 [XTA79068.1]
  J1C88_04075 [XTA79962.1]
  J1C88_07420 [XTA78435.1]
GT2+GT4
  J1C88_04100 [XTA79967.1]
GT4
  J1C88_07570 (GtfA) [XTA78461.1]
  J1C88_03790 [XTA79906.1]
  J1C88_04115 [XTA79970.1]
  J1C88_04110 [XTA79969.1]
  J1C88_03795 [XTA79907.1]
GT5
  J1C88_07920 (GlgA) [XTA78524.1]
GT8
  J1C88_08205 (fragment) [XTA78578.1]
  J1C88_07565 (GtfB) [XTA78460.1]
GT8+GT8+GT101
  J1C88_07605 [XTA78468.1]
GT28
  J1C88_08455 [XTA78628.1]
GT35
  J1C88_07915 [XTA78523.1]
  J1C88_00555 (GlgP) [XTA79305.1]
GT51
  J1C88_10780 (Pbp1B) [XTA79073.1]
  J1C88_02485 (Pbp1A) [XTA79669.1]
  J1C88_00805 (Pbp2A) [XTA79353.1]
GT113
  J1C88_07600 [XTA78467.1]
GT119
  J1C88_04045 [XTA79957.1]
  J1C88_07325 [XTA78416.1]
GT131
  J1C88_00770 [XTA79346.1]
GTnc
  J1C88_04095 [XTA79966.1]
CE4
  J1C88_06905 [XTA78335.1]
CE9
  J1C88_02320 (NagA) [XTA79636.1]
CBM34+GH13
  J1C88_04640 [XTA80073.1]
CBM41+CBM41+CBM48+GH13
  J1C88_09400 [XTA78813.1]
CBM41+CBM48+GH13
  J1C88_04250 (PulA) [XTA79997.1]
CBM48+GH13
  J1C88_07935 (GlgB) [XTA78527.1]
CBM50
  J1C88_10150 [XTA78955.1]
  J1C88_00530 [XTA79300.1]
CBM50+GHnc
  J1C88_11530 (fragment) [XTA79201.1]
CBM66+GH32+CBM66
  J1C88_01705 [XTA79520.1]
CBM68+CBM48+GH13
  J1C88_00540 (PulA) [XTA79302.1]

Together, these records describe Streptococcus sanguinis SK1057R.